Pathway: Aminoacyl-tRNA biosynthesis - Geobacillus kaustophilus
KEGG pathway gka00970
Organism: Geobacillus kaustophilus (Prokaryotes > Bacteria > Bacilli > Geobacillus)
Projected from a reference pathway through KEGG orthologs, so not all of it need apply to this organism.
Class: Genetic Information Processing > Translation

Reactions:
  L-Tyrosine => L-Tyrosyl-tRNA(Tyr). ATP + L-Tyrosine + tRNA(Tyr) <=> AMP + Diphosphate + L-Tyrosyl-tRNA(Tyr) (R02918, EC 6.1.1.1). Catalysed by tyrosyl-tRNA synthetase: tyrS (GK2803).
  L-Alanine => L-Alanyl-tRNA. ATP + L-Alanine + tRNA(Ala) <=> AMP + Diphosphate + L-Alanyl-tRNA (R03038, EC 6.1.1.7). Catalysed by alanyl-tRNA synthetase: alaS (GK2556).
  L-Arginine => L-Arginyl-tRNA(Arg). ATP + L-Arginine + tRNA(Arg) <=> AMP + Diphosphate + L-Arginyl-tRNA(Arg) (R03646, EC 6.1.1.19). Catalysed by arginyl-tRNA synthetase: GK3401.
  L-Asparagine => L-Asparaginyl-tRNA(Asn). ATP + L-Asparagine + tRNA(Asn) <=> AMP + Diphosphate + L-Asparaginyl-tRNA(Asn) (R03648, EC 6.1.1.22). Catalysed by asparaginyl-tRNA synthetase: asnS (GK2171).
  L-Asparaginyl-tRNA(Asn) => L-Aspartyl-tRNA(Asn). L-Asparaginyl-tRNA(Asn) + L-Glutamate + Orthophosphate + ADP <=> L-Aspartyl-tRNA(Asn) + L-Glutamine + ATP + H2O (R04212, EC 6.3.5.6). Catalysed by aspartyl-tRNA(Asn)/glutamyl-tRNA(Gln) amidotransferase subunit A: GK0282, GK1392; aspartyl-tRNA(Asn)/glutamyl-tRNA(Gln) amidotransferase subunit B: GK0283; aspartyl-tRNA(Asn)/glutamyl-tRNA(Gln) amidotransferase subunit C: GK0281.
  L-Cysteine => L-Cysteinyl-tRNA(Cys). ATP + L-Cysteine + tRNA(Cys) <=> AMP + Diphosphate + L-Cysteinyl-tRNA(Cys) (R03650, EC 6.1.1.16). Catalysed by cysteinyl-tRNA synthetase: GK0085.
  L-Glutamate => L-Glutamyl-tRNA(Gln). ATP + L-Glutamate + tRNA(Gln) <=> AMP + Diphosphate + L-Glutamyl-tRNA(Gln) (R03651, EC 6.1.1.24). Catalysed by nondiscriminating glutamyl-tRNA synthetase: GK0083.
  Glutaminyl-tRNA => L-Glutamyl-tRNA(Gln). Glutaminyl-tRNA + L-Glutamate + Orthophosphate + ADP <=> L-Glutamyl-tRNA(Gln) + L-Glutamine + ATP + H2O (R03905, EC 6.3.5.7). Catalysed by aspartyl-tRNA(Asn)/glutamyl-tRNA(Gln) amidotransferase subunit A: GK0282, GK1392; aspartyl-tRNA(Asn)/glutamyl-tRNA(Gln) amidotransferase subunit B: GK0283; aspartyl-tRNA(Asn)/glutamyl-tRNA(Gln) amidotransferase subunit C: GK0281.
  Glycine => Glycyl-tRNA(Gly). ATP + Glycine + tRNA(Gly) <=> AMP + Diphosphate + Glycyl-tRNA(Gly) (R03654, EC 6.1.1.14). Catalysed by glycyl-tRNA synthetase: GK3430.
  L-Histidine => L-Histidyl-tRNA(His). ATP + L-Histidine + tRNA(His) <=> AMP + Diphosphate + L-Histidyl-tRNA(His) (R03655, EC 6.1.1.21). Catalysed by histidyl-tRNA synthetase: GK2573.
  L-Isoleucine => L-Isoleucyl-tRNA(Ile). ATP + L-Isoleucine + tRNA(Ile) <=> AMP + Diphosphate + L-Isoleucyl-tRNA(Ile) (R03656, EC 6.1.1.5). Catalysed by isoleucyl-tRNA synthetase: ileS (GK1136).
  L-Leucine => L-Leucyl-tRNA. ATP + L-Leucine + tRNA(Leu) <=> AMP + Diphosphate + L-Leucyl-tRNA (R03657, EC 6.1.1.4). Catalysed by leucyl-tRNA synthetase: leuS (GK2842).
  L-Lysine => L-Lysyl-tRNA. ATP + L-Lysine + tRNA(Lys) <=> AMP + Diphosphate + L-Lysyl-tRNA (R03658, EC 6.1.1.6). Catalysed by lysyl-tRNA synthetase, class II: GK0074.
  L-Methionine => L-Methionyl-tRNA. ATP + L-Methionine + tRNA(Met) <=> AMP + Diphosphate + L-Methionyl-tRNA (R03659, EC 6.1.1.10). Catalysed by methionyl-tRNA synthetase: GK0031.
  L-Methionyl-tRNA + 10-Formyltetrahydrofolate <=> Tetrahydrofolate + N-Formylmethionyl-tRNA (R03940, EC 2.1.2.9). Catalysed by methionyl-tRNA formyltransferase: fmt (GK1172), GK3125.
  L-Phenylalanine => L-Phenylalanyl-tRNA(Phe). ATP + L-Phenylalanine + tRNA(Phe) <=> AMP + Diphosphate + L-Phenylalanyl-tRNA(Phe) (R03660, EC 6.1.1.20). Catalysed by phenylalanyl-tRNA synthetase alpha chain: GK2707; phenylalanyl-tRNA synthetase beta chain: GK2706.
  L-Proline => L-Prolyl-tRNA(Pro). ATP + L-Proline + tRNA(Pro) <=> AMP + Diphosphate + L-Prolyl-tRNA(Pro) (R03661, EC 6.1.1.15). Catalysed by prolyl-tRNA synthetase: proS (GK1257).
  L-Serine => L-Seryl-tRNA(Ser). ATP + L-Serine + tRNA(Ser) <=> AMP + Diphosphate + L-Seryl-tRNA(Ser) (R03662, EC 6.1.1.11). Catalysed by seryl-tRNA synthetase: serS (GK0013).
  L-Threonine => L-Threonyl-tRNA(Thr). ATP + L-Threonine + tRNA(Thr) <=> AMP + Diphosphate + L-Threonyl-tRNA(Thr) (R03663, EC 6.1.1.3). Catalysed by threonyl-tRNA synthetase: thrS (GK2719).
  L-Tryptophan => L-Tryptophanyl-tRNA(Trp). ATP + L-Tryptophan + tRNA(Trp) <=> AMP + Diphosphate + L-Tryptophanyl-tRNA(Trp) (R03664, EC 6.1.1.2). Catalysed by tryptophanyl-tRNA synthetase: trpS (GK0809).
  L-Valine => L-Valyl-tRNA(Val). ATP + L-Valine + tRNA(Val) <=> AMP + Diphosphate + L-Valyl-tRNA(Val) (R03665, EC 6.1.1.9). Catalysed by valyl-tRNA synthetase: GK2638.
  L-Aspartate => L-Aspartyl-tRNA(Asp). tRNA(Asp) + L-Aspartate + ATP <=> L-Aspartyl-tRNA(Asp) + Diphosphate + AMP (R05577, EC 6.1.1.12). Catalysed by aspartyl-tRNA synthetase: aspS (GK2572).
  L-Glutamate => L-Glutamyl-tRNA(Glu). tRNA(Glu) + L-Glutamate + ATP <=> L-Glutamyl-tRNA(Glu) + Diphosphate + AMP (R05578, EC 6.1.1.24). Catalysed by nondiscriminating glutamyl-tRNA synthetase: GK0083.
  L-Serine => L-Seryl-tRNA(Sec). ATP + L-Serine + tRNA(Sec) <=> AMP + Diphosphate + L-Seryl-tRNA(Sec) (R08218, EC 6.1.1.11). Catalysed by seryl-tRNA synthetase: serS.

Other genes on the map:
  trnA-Ala (tRNA-Ala-1): tRNA-Ala [K14218]
  trnB-Ala (tRNA-Ala-2): tRNA-Ala [K14218]
  trnD-Ala (tRNA-Ala-3): tRNA-Ala [K14218]
  trnE-Ala (tRNA-Ala-4): tRNA-Ala [K14218]
  trnG-Ala (tRNA-Ala-5): tRNA-Ala [K14218]
  trnJ-Ala (tRNA-Ala-6): tRNA-Ala [K14218]
  trnK-Ala (tRNA-Ala-7): tRNA-Ala [K14218]
  trnP-Ala (tRNA-Ala-8): tRNA-Ala [K14218]
  trnD-Arg (tRNA-Arg-1): tRNA-Arg [K14219]
  trnF-Arg (tRNA-Arg-2): tRNA-Arg [K14219]
  trnG-Arg (tRNA-Arg-3): tRNA-Arg [K14219]
  trnI-Arg (tRNA-Arg-4): tRNA-Arg [K14219]
  trnN-Arg1 (tRNA-Arg-5): tRNA-Arg [K14219]
  trnN-Arg2 (tRNA-Arg-6): tRNA-Arg [K14219]
  trnQ-Arg (tRNA-Arg-7): tRNA-Arg [K14219]
  trnE-Asn (tRNA-Asn-1): tRNA-Asn [K14220]
  trnF-Asn (tRNA-Asn-2): tRNA-Asn [K14220]
  trnG-Asn (tRNA-Asn-3): tRNA-Asn [K14220]
  trnO-Asn (tRNA-Asn-4): tRNA-Asn [K14220]
  trnF-Asp (tRNA-Asp-1): tRNA-Asp [K14221]
  trnG-Asp (tRNA-Asp-2): tRNA-Asp [K14221]
  trnO-Asp (tRNA-Asp-3): tRNA-Asp [K14221]
  trnO-Cys (tRNA-Cys): tRNA-Cys [K14222]
  trnE-Gln (tRNA-Gln-1): tRNA-Gln [K14223]
  trnF-Gln (tRNA-Gln-2): tRNA-Gln [K14223]
  trnL-Gln (tRNA-Gln-3): tRNA-Gln [K14223]
  trnO-Gln (tRNA-Gln-4): tRNA-Gln [K14223]
  trnC-Glu (tRNA-Glu-1): tRNA-Glu [K14224]
  trnE-Glu (tRNA-Glu-2): tRNA-Glu [K14224]
  trnF-Glu (tRNA-Glu-3): tRNA-Glu [K14224]
  trnG-Glu (tRNA-Glu-4): tRNA-Glu [K14224]
  trnO-Glu (tRNA-Glu-5): tRNA-Glu [K14224]
  trnD-Gly (tRNA-Gly-1): tRNA-Gly [K14225]
  trnE-Gly (tRNA-Gly-2): tRNA-Gly [K14225]
  trnF-Gly (tRNA-Gly-3): tRNA-Gly [K14225]
  trnG-Gly1 (tRNA-Gly-4): tRNA-Gly [K14225]
  trnG-Gly2 (tRNA-Gly-5): tRNA-Gly [K14225]
  trnN-Gly1 (tRNA-Gly-6): tRNA-Gly [K14225]
  trnN-Gly2 (tRNA-Gly-7): tRNA-Gly [K14225]
  trnO-Gly (tRNA-Gly-8): tRNA-Gly [K14225]
  trnG-His (tRNA-His-1): tRNA-His [K14226]
  trnO-His (tRNA-His-2): tRNA-His [K14226]
  trnA-Ile (tRNA-Ile-1): tRNA-Ile [K14227]
  trnB-Ile (tRNA-Ile-2): tRNA-Ile [K14227]
  trnG-Ile (tRNA-Ile-3): tRNA-Ile [K14227]
  trnK-Ile (tRNA-Ile-4): tRNA-Ile [K14227]
  trnD-Leu1 (tRNA-Leu-1): tRNA-Leu [K14228]
  trnD-Leu2 (tRNA-Leu-2): tRNA-Leu [K14228]
  trnF-Leu1 (tRNA-Leu-3): tRNA-Leu [K14228]
  trnF-Leu2 (tRNA-Leu-4): tRNA-Leu [K14228]
  trnG-Leu (tRNA-Leu-5): tRNA-Leu [K14228]
  trnK-Leu (tRNA-Leu-6): tRNA-Leu [K14228]
  trnO-Leu (tRNA-Leu-7): tRNA-Leu [K14228]
  trnD-Lys (tRNA-Lys-1): tRNA-Lys [K14229]
  trnE-Lys (tRNA-Lys-2): tRNA-Lys [K14229]
  trnF-Lys (tRNA-Lys-3): tRNA-Lys [K14229]
  trnG-Lys (tRNA-Lys-4): tRNA-Lys [K14229]
  trnC-Met (tRNA-Met-1): tRNA-Met [K14230]
  trnG-Met1 (tRNA-Met-2): tRNA-Met [K14230]
  trnG-Met2 (tRNA-Met-3): tRNA-Met [K14230]
  trnG-Met3 (tRNA-Met-4): tRNA-Met [K14230]
  trnO-Met (tRNA-Met-5): tRNA-Met [K14230]
  trnG-Phe (tRNA-Phe): tRNA-Phe [K14231]
  trnD-Pro (tRNA-Pro-1): tRNA-Pro [K14232]
  trnF-Pro (tRNA-Pro-2): tRNA-Pro [K14232]
  trnG-Pro (tRNA-Pro-3): tRNA-Pro [K14232]
  trnJ-Pro (tRNA-Pro-4): tRNA-Pro [K14232]
  trnM-Pro (tRNA-Pro-5): tRNA-Pro [K14232]
  trnF-Ser (tRNA-Ser-1): tRNA-Ser [K14233]
  trnG-Ser1 (tRNA-Ser-2): tRNA-Ser [K14233]
  trnG-Ser2 (tRNA-Ser-3): tRNA-Ser [K14233]
  trnJ-Ser (tRNA-Ser-4): tRNA-Ser [K14233]
  trnK-Ser (tRNA-Ser-5): tRNA-Ser [K14233]
  trnO-Ser (tRNA-Ser-6): tRNA-Ser [K14233]
  trnE-Thr (tRNA-Thr-1): tRNA-Thr [K14234]
  trnG-Thr1 (tRNA-Thr-2): tRNA-Thr [K14234]
  trnG-Thr2 (tRNA-Thr-3): tRNA-Thr [K14234]
  trnK-Thr (tRNA-Thr-4): tRNA-Thr [K14234]
  trnO-Thr (tRNA-Thr-5): tRNA-Thr [K14234]
  trnO-Trp (tRNA-Trp): tRNA-Trp [K14235]
  trnK-Tyr (tRNA-Tyr-1): tRNA-Tyr [K14236]
  trnO-Tyr (tRNA-Tyr-2): tRNA-Tyr [K14236]
  trnD-Val (tRNA-Val-1): tRNA-Val [K14237]
  trnG-Val (tRNA-Val-2): tRNA-Val [K14237]
  trnH-Val (tRNA-Val-3): tRNA-Val [K14237]
  trnK-Val (tRNA-Val-4): tRNA-Val [K14237]
  trnO-Val (tRNA-Val-5): tRNA-Val [K14237]
